tRNA modification in Candidatus Korarchaeum cryptofilum OPF8

Genome GCF_000019605.1 (Other_Archaea); 29 of 67 orthologous groups present.

- MiaB, tRNA A37 methylthiotransferase MiaB (COG0621; EC 2.8.4.3): KCR_RS00285 (WP_012308710.1, 432 aa)
  N(6)-dimethylallyladenosine(37) in tRNA + (sulfur carrier)-SH + AH2 + 2 S-adenosyl-L-methionine = 2-methylsulfanyl-N(6)-dimethylallyladenosine(37) in tRNA + (sulfur carrier)-H + 5'-deoxyadenosine + L-methionine + A + S-adenosyl-L-homocysteine + 2 H(+)
- TsaC, tRNA A37 threonylcarbamoyladenosine synthetase subunit TsaC/SUA5/YrdC (COG0009; EC 2.7.7.87): KCR_RS07730 (WP_012310118.1, 209 aa)
  L-threonine + hydrogencarbonate + ATP = L-threonylcarbamoyladenylate + diphosphate + H2O
- TsaD, tRNA A37 threonylcarbamoyltransferase TsaD (COG0533; EC 2.3.1.234): KCR_RS07725 (WP_012310117.1, 308 aa)
  L-threonylcarbamoyladenylate + adenosine(37) in tRNA = N(6)-L-threonylcarbamoyladenosine(37) in tRNA + AMP + H(+)
- Bud32, tRNA A37 threonylcarbamoyltransferase component Bud32 (COG3642): KCR_RS07430 (WP_012310064.1, 194 aa)
- Trm11, tRNA G10 N-methylase Trm11 (COG1041; EC 2.1.1.214): KCR_RS07625 (WP_052568490.1, 342 aa)
  guanosine(10) in tRNA + S-adenosyl-L-methionine = N(2)-methylguanosine(10) in tRNA + S-adenosyl-L-homocysteine + H(+)
- MnmE, tRNA U34 5-carboxymethylaminomethyl modifying GTPase MnmE/TrmE (COG0486): KCR_RS07075 (WP_012309999.1, 214 aa)
- QueC, 7-cyano-7-deazaguanine synthase (queuosine biosynthesis) (COG0603; EC 6.3.4.20): KCR_RS01840 (WP_012309009.1, 479 aa)
  7-carboxy-7-carbaguanine + NH4(+) + 2 ATP = 7-cyano-7-carbaguanine + 2 AMP + 2 diphosphate + 2 H(+)
- QueG, Epoxyqueuosine reductase QueG (queuosine biosynthesis) (COG1600; EC 1.17.99.6): KCR_RS05030 (WP_148204024.1, 254 aa)
  epoxyqueuosine(34) in tRNA + AH2 = queuosine(34) in tRNA + A + H2O
- CCA1, tRNA nucleotidyltransferase (CCA-adding enzyme) (COG1746; EC 2.7.7.72): KCR_RS08410 (WP_012310249.1, 463 aa)
  a tRNA precursor + 2 CTP + ATP = a tRNA with a 3' CCA end + 3 diphosphate
- Cgi121, tRNA threonylcarbamoyladenosine modification (KEOPS) complex,  Cgi121 subunit (COG1617): KCR_RS07405 (WP_012310059.1, 154 aa)
- Gcd14, tRNA A58 N-methylase Trm61 (COG2519; EC 2.1.1.220): KCR_RS07085 (WP_012310001.1, 260 aa)
  adenosine(58) in tRNA + S-adenosyl-L-methionine = N(1)-methyladenosine(58) in tRNA + S-adenosyl-L-homocysteine + H(+)
- Pus10, tRNA U54 and U55 pseudouridine synthase Pus10 (COG1258; EC 5.4.99.25): KCR_RS08330 (WP_052568542.1, 390 aa)
  uridine(55) in tRNA = pseudouridine(55) in tRNA
- SEN2, tRNA splicing endonuclease subunit SEN34 (COG1676; EC 4.6.1.16): KCR_RS07745 (WP_012310121.1, 358 aa)
  pretRNA = a 3'-half-tRNA molecule with a 5'-OH end + a 5'-half-tRNA molecule with a 2',3'-cyclic phosphate end + an intron with a 2',3'-cyclic phosphate and a 5'-hydroxyl terminus
- Tgt, Queuine/archaeosine tRNA-ribosyltransferase (COG0343; EC 2.4.2.29): KCR_RS07100 (WP_012310004.1, 590 aa)
  7-aminomethyl-7-carbaguanine + guanosine(34) in tRNA = 7-aminomethyl-7-carbaguanosine(34) in tRNA + guanine
- Thg1, tRNA(His) 5'-end guanylyltransferase (COG4021; EC 2.7.7.79): KCR_RS06220 (WP_012309847.1, 249 aa)
  a 5'-end ribonucleotide-tRNA(His) + GTP + ATP + H2O = a 5'-end phospho-guanosine-ribonucleotide-tRNA(His) + AMP + 2 diphosphate + H(+)
- TilS, tRNA(Ile)-lysidine synthase TilS/MesJ or tRNA-C32 2-thiocytidine synthase TtcA (COG0037; EC 6.3.4.19;EC 2.8.1.-): KCR_RS01095 (WP_012308867.1, 291 aa), KCR_RS06275 (WP_012309858.1, 328 aa)
  cytidine(34) in tRNA(Ile2) + L-lysine + ATP = lysidine(34) in tRNA(Ile2) + AMP + diphosphate + H(+)
- TmcA, tRNA(Met) C34 N-acetyltransferase TmcA (COG1444; EC 2.3.1.193): KCR_RS01255 (WP_012308896.1, 733 aa)
  cytidine(34) in elongator tRNA(Met) + acetyl-CoA + ATP + H2O = N(4)-acetylcytidine(34) in elongator tRNA(Met) + ADP + phosphate + CoA + H(+)
- Trm4, tRNA-C34 or C48 C5-methylase Trm4/Trm9 (COG0144; EC:2.1.1.229;EC 2.1.1.-): KCR_RS05560 (WP_052568329.1, 315 aa)
  5-(carboxymethyl)uridine(34) in tRNA + S-adenosyl-L-methionine = 5-(2-methoxy-2-oxoethyl)uridine(34) in tRNA + S-adenosyl-L-homocysteine
- Trm5, tRNA-G37 N-methylase Trm5 (COG2520; EC 2.1.1.228): KCR_RS01085 (WP_012308865.1, 264 aa)
  guanosine(37) in tRNA + S-adenosyl-L-methionine = N(1)-methylguanosine(37) in tRNA + S-adenosyl-L-homocysteine + H(+)
- TrmJ, tRNA-C32,U32 (ribose-2'-O)-methylase TrmJ or a related methyltransferase (COG0565; EC 2.1.1.200): KCR_RS00635 (WP_012308776.1, 246 aa)
  (1) cytidine(32) in tRNA + S-adenosyl-L-methionine = 2'-O-methylcytidine(32) in tRNA + S-adenosyl-L-homocysteine + H(+). (2) uridine(32) in tRNA + S-adenosyl-L-methionine = 2'-O-methyluridine(32) in tRNA + S-adenosyl-L-homocysteine + H(+)
- CmoM, tRNA-U34 5-carboxymethoxyuridine methylase CmoM (COG2227; EC:2.1.1.-): KCR_RS01250 (WP_185836076.1, 257 aa)
- TrmO, tRNA (Thr-GGU) A37 N6-methylase (COG1720; EC 2.1.1.-): KCR_RS01880 (WP_012309017.1, 155 aa)
- Trm1, tRNA-G26 N,N-dimethylase Trm1 (COG1867; EC 2.1.1.216): KCR_RS07910 (WP_012310153.1, 373 aa)
  guanosine(26) in tRNA + 2 S-adenosyl-L-methionine = N(2)-dimethylguanosine(26) in tRNA + 2 S-adenosyl-L-homocysteine + 2 H(+)
- Trm14, tRNA-G6 N2-methylase Trm14 (COG0116; EC 2.1.1.256): KCR_RS03400 (WP_012309311.1, 364 aa)
  guanosine(6) in tRNA + S-adenosyl-L-methionine = N(2)-methylguanosine(6) in tRNA + S-adenosyl-L-homocysteine + H(+)
- TruA, tRNA-U38,U39,U40 pseudouridine synthase TruA (COG0101; EC 5.4.99.12): KCR_RS08425 (WP_012310252.1, 232 aa)
  uridine(38/39/40) in tRNA = pseudouridine(38/39/40) in tRNA
- TruB, tRNA-U55 pseudouridine synthase TruB (COG0130; EC 5.4.99.25): KCR_RS08250 (WP_012310219.1, 325 aa)
  uridine(55) in tRNA = pseudouridine(55) in tRNA
- TruD, tRNA(Glu) U13 pseudouridine synthase TruD (COG0585; EC 5.4.99.27): KCR_RS07445 (WP_012310067.1, 359 aa)
  uridine(13) in tRNA = pseudouridine(13) in tRNA
- Tyw1, Wyosine [tRNA(Phe)-imidazoG37] synthetase (COG0731; EC 4.1.3.44): KCR_RS05155 (WP_012309641.1, 325 aa)
  N(1)-methylguanosine(37) in tRNA(Phe) + pyruvate + S-adenosyl-L-methionine = 4-demethylwyosine(37) in tRNA(Phe) + 5'-deoxyadenosine + L-methionine + CO2 + H2O
- Tyw3, tRNA(Phe) wybutosine-synthesizing methylase Tyw3 (COG1590; EC 2.1.1.282): KCR_RS01965 (WP_012309034.1, 195 aa)
  4-demethyl-7-[(3S)-3-amino-3-carboxypropyl]wyosine(37) in tRNA(Phe) + S-adenosyl-L-methionine = 7-[(3S)-3-amino-3-carboxypropyl]wyosine(37) in tRNA(Phe) + S-adenosyl-L-homocysteine + H(+)
Not found in this genome: DusA (COG0042), MiaA (COG0324), MiaE (COG4445), TsaB (COG1214), TsaE (COG0802), TcdA (COG1179), Pcc1 (COG2892), TrmB (COG0220), TrmD (COG0336), MnmA (COG0482), MnmC (COG4121), MnmG (COG0445), PcnB (COG0617), QueA (COG0809), QueD (COG0720), QueE (COG0602), QueFC (COG0780), SelU (COG2603), SpoU (COG0566), TadA (COG0590), Tan1 (COG1818), RluF (COG1187), TiaS (COG1571), TmcAL (COG1323), Trl1 (COG5324), Trm7 (COG0293), TrmA (COG2265), TrmFO (COG1206), Dcm (COG0270), CmoB (COG0500), TapT (COG1187), TrmK (COG2384), TrmL (COG0219), TrmN6 (COG4123), TrmR (COG4122), TrmY (COG1901), Trm10 (COG2419),  (COG2117)
